Pathway: Hormone signaling - Aquarana catesbeiana (American bullfrog)
KEGG pathway acat04081
Organism: Aquarana catesbeiana (American bullfrog) (Eukaryotes > Animals > Amphibians > Anura)
Derived from the reference map by orthology, which does not show that the pathway is active here.
Class: Environmental Information Processing > Signaling molecules and interaction

Interactions and regulation (reference wiring, genes placed by orthology)
- TRH activates TRHR/141112700 [TRHR]/141114110 [TRHR].
- TRHR/141112700 [TRHR]/141114110 [TRHR] activates GNA15 group (GNA15, GNB1, GNB5, GNG3, GNG4, GNG5, GNG7, GNG10, GNG12, GNG13, GNGT1, GNGT2, 141146993 [GNAQ], 141103824 [GNA11], 141147007 [GNA14]).
- GNA15 group activates PLCB3 group (PLCB3, PLCB2, PLCB1, PLCB4).
- NPPA activates NPR1 and NPR3.
- NPR1 activates 3',5'-Cyclic GMP.
- 3',5'-Cyclic GMP activates PRKG1/PRKG2/141106160 [PRKG2].
- NPR3 activates GNAI2 group (GNAI2, GNAI3, GNAO1, GNB1, GNB5, GNG3, GNG4, GNG5, GNG7, GNG10, GNG12, GNG13, GNGT1, GNGT2, 141131836 [GNAI]).
- GNAI2 group inhibits ADCY1 group (ADCY1, ADCY3, ADCY4, ADCY5, ADCY6, ADCY7, ADCY8, ADCY9, 141104769 [ADCY3], 141139084 [ADCY3], 141139085 [ADCY3], 141139086 [ADCY3]).
- ADCY1 group activates 3',5'-Cyclic AMP.
- 3',5'-Cyclic AMP activates PRKACB/141133212 [PKA].
- Urodilatin activates NPR3 and NPR1.
- GNRH1/141126034 [GNRH] activates 141131326 [GNRHR].
- 141131326 [GNRHR] activates GNA15 group and GNAS group (GNAS, GNB1, GNB5, GNG3, GNG4, GNG5, GNG7, GNG10, GNG12, GNG13, GNGT1, GNGT2).
- GNAS group activates ADCY1 group.
- CRH/UCN/UCN3 activates CRHR1/CRHR2.
- CRHR1/CRHR2 activates GNA15 group, GNAI2 group and GNAS group.
- SSTR2 group (SSTR2, SSTR3, 141140983 [SSTR4], 141148728 [SSTR5]) activates GNAI2 group.
- NPPB activates NPR1 and NPR3.
- 141111138 [NPPC] activates NPR3.
- L-Noradrenaline/L-Adrenaline activates ADRA1A/ADRA1B/ADRA1D, ADRA2A group (ADRA2A, ADRA2B, ADRA2C, 141132272 [ADRA2A]) and ADRB1/ADRB2/141133105 [ADRB3].
- ADRB1/ADRB2/141133105 [ADRB3] activates GNAS group and GNAI2 group.
- ADRA2A group activates GNAI2 group.
- ADRA1A/ADRA1B/ADRA1D activates GNA15 group.
- HCRTR2 activates GNA15 group and GNAS group.
- PRLHR activates GNA15 group and GNAI2 group.
- AGT activates AGTR1/141127564 [AGTR1] and AGTR2.
- AGTR2 activates GNAI2 group.
- GNAI2 group activates NOS1.
- AGTR1/141127564 [AGTR1] activates GNA15 group.
- 141110465 [HAMP]/141110466 [HAMP] inhibits SLC40A1/141144414 [SLC40A1]/141145786 [SLC40A1].
- Dopamine activates DRD1/DRD5/141106050 [DRD5], DRD2/DRD4 and the complex of DRD1 + DRD2.
- DRD2/DRD4 activates GNAI2 group.
- DRD1/DRD5/141106050 [DRD5] activates GNAS group.
- DRD1 activates GNA15 group.
- DRD1 binds DRD2.
- 141120561 [OXT] activates OXTR.
- OXTR activates GNA15 group.
- 141126017 [AVP] activates AVPR1A/AVPR1B and AVPR2.
- AVPR2 activates GNA15 group.
- AVPR1A/AVPR1B activates GNAS group.
- MCHR2 activates GNA15 group and GNAI2 group.
- IGF1/IGF2/141110690 [IGF2] activates IGF1R.
- IGF1R activates IRS1 group (IRS1, IRS2, 141133620 [IRS1], 141108120 [IRS2]).
- IRS1 group activates PIK3CD group (PIK3CD, PIK3CB, PIK3CA, PIK3R3, PIK3R2, PIK3R1).
- INS activates INSR.
- INSR activates IRS1 group.
- GCG/141126559 [GCG] activates GCGR/141148805 [GCGR].
- GCGR/141148805 [GCGR] activates GNAS group and GNA15 group.
- PDYN activates OPRD1 group (OPRD1, OPRK1, OPRM1, OPRL1).
- OPRD1 group activates GNA15 group and GNAI2 group.
- TSHB/CGA activates TSHR.
- TSHR activates GNAS group and GNA15 group.
- 141113749 [GH] activates GHR.
- GHR activates JAK2.
- JAK2 activates 141113182 [STAT5B].
- beta-Endorphin activates OPRD1 group.
- IAPP activates CALCR/RAMP2.
- CALCR/RAMP2 activates GNAS group.
- EPO activates EPOR.
- EPOR activates JAK2.
- 141102386 [GHRL] activates GHSR/141108978 [GHSR].
- GHSR/141108978 [GHSR] activates GNAS group and GNA15 group.
- FSHB/CGA activates FSHR.
- FSHR activates GNAS group.
- 3',5'-Cyclic AMP activates RAPGEF3/RAPGEF4.
- LHB/CGA activates LHCGR.
- LHCGR activates GNAS group and GNA15 group.
- alpha-Melanotropin/beta-Melanotropin/gamma-Melanotropin activates MC2R/MC3R/MC4R.
- MC2R/MC3R/MC4R activates GNAS group, GNAI2 group and GNA15 group.
- Corticotropin activates MC2R/MC3R/MC4R.
- CCK activates CCKAR/141126652 [CCKAR].
- CCKAR/141126652 [CCKAR] activates GNA15 group and GNA13 group (GNA13, GNB1, GNB5, GNG3, GNG4, GNG5, GNG7, GNG10, GNG12, GNG13, GNGT1, GNGT2).
- GNA13 group activates RHOA/RHOC/141108294 [RHOA].
- GIP activates GIPR.
- GIPR activates GNAS group.
- GUCY2C activates 3',5'-Cyclic GMP.
- PRL/141110759 [PRL] activates PRLR.
- PRLR activates JAK2.
- JAK2 activates STAT3/141113182 [STAT5B].
- Triiodothyronine activates THRB.
- VIP activates VIPR1/141114293 [VIPR1].
- VIPR1/141114293 [VIPR1] activates GNAS group, GNAI2 group and GNA15 group.
- Glucagon-like peptide 1 activates GLP1R.
- GLP1R activates GNAS group and GNA15 group.
- CALCB activates CALCR.
- CALCR activates GNAS group, GNAI2 group and GNA15 group.
- Triiodothyronine activates ITGAV/ITGB3.
- ITGAV/ITGB3 activates PLCB3 group and SRC.
- Thyroxine activates ITGAV/ITGB3.
- Calcitonin gene-related peptide 1/Calcitonin gene-related peptide 2 activates CALCR.
- MLN activates MLNR.
- AMH activates AMHR2.
- AMHR2 activates SMAD1/SMAD9.
- AMHR2 binds ACVRL1 group (ACVRL1, ACVR1, BMPR1A, BMPR1B).
- SMAD1/SMAD9 activates SMAD4/141116745 [SMAD4].
- Estradiol-17beta activates ESR1/ESR2 and GPER1.
- GPER1 activates GNAS group.
- ESR1/ESR2 activates SRC.
- SRC activates PIK3CD group.
- PTH1R/141134600 [PTH1R] activates GNA15 group and GNAS group.
- ADIPOQ/141129801 [ADIPOQ] activates ADIPOR1/ADIPOR2.
- ADIPOR1/ADIPOR2 activates APPL1.
- APPL1 activates STK11.
- LEP activates LEPR.
- LEPR activates JAK2.
- MPL activates JAK2.

Genes
- PIK3CD (141111334): phosphatidylinositol 4,5-bisphosphate 3-kinase catalytic subunit delta isoform [K00922; EC 2.7.1.153]
- PIK3CB (141139587): phosphatidylinositol 4,5-bisphosphate 3-kinase catalytic subunit beta isoform isoform X1 [K00922; EC 2.7.1.153]
- PIK3CA (141139779): phosphatidylinositol 4,5-bisphosphate 3-kinase catalytic subunit alpha isoform [K00922; EC 2.7.1.153]
- DIO1 (141103652): type I thyroxine 5'-deiodinase [K01562; EC 1.21.99.4]
- PIK3R3 (141103897): phosphatidylinositol 3-kinase regulatory subunit gamma [K02649]
- PIK3R2 (141108210): phosphatidylinositol 3-kinase regulatory subunit beta [K02649]
- PIK3R1 (141133751): phosphatidylinositol 3-kinase regulatory subunit alpha isoform X1 [K02649]
- ADRA1A (141131191): alpha-1A adrenergic receptor [K04135]
- ADRA1B (141132602): alpha-1B adrenergic receptor [K04136]
- ADRA1D (141120399): alpha-1D adrenergic receptor [K04137]
- ADRA2A (141105778): adrenergic receptor alpha-2A [K04138]
- 141132272: adrenergic receptor alpha-2A [K04138]
- ADRA2B (141133001): adrenergic receptor alpha-2B [K04139]
- ADRA2C (141117807): adrenergic receptor alpha-2C [K04140]
- ADRB1 (141105763): beta-1 adrenergic receptor [K04141]
- ADRB2 (141132311): beta-2 adrenergic receptor [K04142]
- 141133105: adrenergic receptor beta-3 [K04143]
- DRD1 (141132329): D(1A) dopamine receptor [K04144]
- DRD2 (141111089): dopamine receptor D2 [K04145]
- DRD4 (141112280): dopamine receptor D4 [K04147]
- 141127564: angiotensin II receptor type 1 [K04166]
- AGTR1 (141139604): type-1 angiotensin II receptor [K04166]
- AGTR2 (141107994): angiotensin II receptor type 2 [K04167]
- CCKAR (141116711): cholecystokinin receptor type A [K04194]
- 141126652: cholecystokinin A receptor [K04194]
- MC2R (141145923): melanocortin 2 receptor [K04200]
- MC3R (141113901): melanocortin 3 receptor [K04201]
- MC4R (141145894): melanocortin 4 receptor [K04202]
- OPRD1 (141128748): delta-type opioid receptor [K04213]
- OPRK1 (141145167): kappa-type opioid receptor [K04214]
- OPRM1 (141140538): mu-type opioid receptor [K04215]
- OPRL1 (141114005): nociceptin receptor [K04216]
- SSTR2 (141113661): somatostatin receptor 2 [K04218]
- SSTR3 (141103165): somatostatin receptor 3 [K04219]
- 141140983: somatostatin receptor 4 [K04220]
- 141148728: somatostatin receptor 5 [K04221]
- AVPR1A (141132161): vasopressin V1a receptor isoform X1 [K04226]
- AVPR1B (141129993): vasopressin V1b receptor [K04227]
- AVPR2 (141108576): arginine vasopressin receptor 2 [K04228]
- OXTR (141102756): oxytocin receptor [K04229]
- HCRTR2 (141141498): hypocretin (orexin) receptor 2 [K04239]
- GPER1 (141148921): G-protein coupled estrogen receptor 1 [K04246]
- FSHR (141140961): follicle stimulating hormone receptor [K04247]
- LHCGR (141140960): lutropin-choriogonadotropic hormone receptor [K04248]
- TSHR (141117450): thyrotropin receptor [K04249]
- 141131326: gonadotropin-releasing hormone II receptor-like [K04280]
- 141112700: thyrotropin-releasing hormone receptor [K04282]
- 141114110: thyrotropin-releasing hormone receptor [K04282]
- TRHR (141145442): thyrotropin-releasing hormone receptor [K04282]
- 141108978: growth hormone secretagogue receptor [K04284]
- GHSR (141141468): growth hormone secretagogue receptor [K04284]
- PRLHR (141105246): prolactin-releasing peptide receptor [K04314]
- PRKACB (141103736): cAMP-dependent protein kinase catalytic subunit beta isoform X1 [K04345; EC 2.7.11.11]
- 141133212: protein kinase A [K04345; EC 2.7.11.11]
- GNG12 (141103788): guanine nucleotide-binding protein G(I)/G(S)/G(O) subunit gamma-12 [K04347]
- RAPGEF4 (141146986): Rap guanine nucleotide exchange factor 4 [K04351]
- JAK2 (141147835): Janus kinase 2 [K04447; EC 2.7.10.2]
- 141116745: mothers against decapentaplegic homolog 4 [K04501]
- SMAD4 (141131947): mothers against decapentaplegic homolog 4 isoform X1 [K04501]
- RHOA (141102739): transforming protein RhoA [K04513]
- 141108294: Ras homolog gene family, member A [K04513]
- RHOC (141128436): rho-related GTP-binding protein RhoC [K04513]
- INS (141112978): insulin [K04526]
- INSR (141103447): insulin receptor [K04527; EC 2.7.10.1]
- GNAO1 (141112561): guanine nucleotide-binding protein G(o) subunit alpha [K04534]
- GNB1 (141111038): guanine nucleotide-binding protein G(I)/G(S)/G(T) subunit beta-1 [K04536]
- GNB5 (141131444): guanine nucleotide-binding protein subunit beta-5 [K04539]
- GNG3 (141112471): guanine nucleotide-binding protein G(I)/G(S)/G(O) subunit gamma-3 [K04540]
- GNG4 (141140389): guanine nucleotide-binding protein G(I)/G(S)/G(O) subunit gamma-4 [K04541]
- GNG5 (141103731): guanine nucleotide-binding protein G(I)/G(S)/G(O) subunit gamma-5 [K04542]
- GNG7 (141105689): guanine nucleotide-binding protein G(I)/G(S)/G(O) subunit gamma-7 [K04543]
- GNG10 (141102609): guanine nucleotide-binding protein G(I)/G(S)/G(O) subunit gamma-10 [K04545]
- GNG13 (141148732): guanine nucleotide-binding protein G(I)/G(S)/G(O) subunit gamma-13 [K04547]
- GNGT1 (141144173): guanine nucleotide-binding protein G(T) subunit gamma-T1 [K04548]
- GNGT2 (141114241): guanine nucleotide-binding protein G(I)/G(S)/G(O) subunit gamma-T2 [K04549]
- CALCR (141144181): calcitonin receptor [K04576]
- CRHR1 (141114129): corticotropin releasing hormone receptor 1 [K04578]
- CRHR2 (141144114): corticotropin releasing hormone receptor 2 [K04579]
- GIPR (141107117): gastric inhibitory polypeptide receptor [K04580]
- GLP1R (141141310): glucagon-like peptide 1 receptor [K04581]
- GCGR (141113554): glucagon receptor [K04583]
- 141148805: glucagon receptor [K04583]
- 141134600: parathyroid hormone receptor 1 [K04585]
- PTH1R (141145615): parathyroid hormone receptor 1 [K04585]
- 141114293: vasoactive intestinal peptide receptor 1 [K04589]
- VIPR1 (141144106): vasoactive intestinal peptide receptor 1 [K04589]
- GNAI2 (141102717): guanine nucleotide-binding protein G(i) subunit alpha [K04630]
- GNAI3 (141128543): guanine nucleotide-binding protein G(i) subunit alpha [K04630]
- 141131836: guanine nucleotide-binding protein G(i) subunit alpha [K04630]
- GNAS (141114091): guanine nucleotide-binding protein G(s) subunit alpha isoform X1 [K04632]
- 141146993: guanine nucleotide-binding protein G(q) subunit alpha [K04634]
- 141103824: guanine nucleotide-binding protein subunit alpha-11 [K04635]
- 141147007: guanine nucleotide-binding protein subunit alpha-14 [K04636]
- GNA15 (141103804): guanine nucleotide-binding protein subunit alpha-15 [K04637]
- GNA13 (141113815): guanine nucleotide-binding protein subunit alpha-13 [K04639]
- AMH (141106187): muellerian-inhibiting factor [K04665]
- AMHR2 (141129818): anti-Muellerian hormone type-2 receptor [K04672; EC 2.7.11.30]
- BMPR1A (141106186): bone morphogenetic protein receptor type-1A [K04673; EC 2.7.11.30]
- ACVRL1 (141127544): activin receptor type-1-like [K04675; EC 2.7.11.30]
- ACVR1 (141147070): activin receptor type-1 isoform X1 [K04675; EC 2.7.11.30]
- SMAD1 (141112097): mothers against decapentaplegic homolog 1 [K04676]
- STAT3 (141114598): signal transducer and activator of transcription 3 [K04692]
- MCHR2 (141141514): melanin-concentrating hormone receptor 2 [K05054]
- LEPR (141103801): leptin receptor isoform X1 [K05062]
- EPOR (141133352): erythropoietin receptor [K05079]
- GHR (141132867): growth hormone receptor [K05080]
- PRLR (141132519): prolactin receptor [K05081]
- MPL (141103860): thrombopoietin receptor [K05082]
- IGF1R (141131277): insulin-like growth factor 1 receptor [K05087; EC 2.7.10.1]
- CCK (141144578): cholecystokinin [K05226]
- POMC (141139077): proopiomelanocortin [K05228]
- 141126017: arginine vasopressin [K05242]
- 141120561: oxytocin-neurophysin 1 [K05243]
- FSHB (141112081): follitropin subunit beta [K05250]
- TSHB (141129967): thyrotropin subunit beta [K05251]
- 141126034: gonadotropin-releasing hormone [K05252]
- GNRH1 (141134668): gonadotropin-releasing hormone [K05252]
- TRH (141102769): thyrotropin-releasing hormone [K05253]
- 141102386: ghrelin [K05254]
- CRH (141145235): corticotropin-releasing hormone [K05256]
- UCN3 (141134484): urocortin 2/3 [K05257]
- GIP (141113841): gastric inhibitory polypeptide [K05258]
- 141126559: glucagon [K05259]
- GCG (141147048): glucagon [K05259]
- VIP (141140532): vasoactive intestinal peptide [K05264]
- MLN (141130014): motilin [K05265]
- MLNR (141129784): motilin receptor [K05266]
- LEP (141134477): leptin [K05424]
- EPO (141134899): erythropoietin [K05437]
- 141113749: growth hormone [K05438]
- 141110759: prolactin [K05439]
- PRL (141145913): prolactin [K05439]
- IGF1 (141132197): insulin-like growth factor 1 [K05459]
- SRC (141113437): proto-oncogene tyrosine-protein kinase Src isoform X1 [K05704; EC 2.7.10.2]
- 141106050: dopamine receptor D5 [K05840]
- DRD5 (141117333): D(1B) dopamine receptor [K05840]
- PLCB3 (141112486): 1-phosphatidylinositol 4,5-bisphosphate phosphodiesterase beta-3 isoform X1 [K05858; EC 3.1.4.11]
- PLCB2 (141117231): 1-phosphatidylinositol 4,5-bisphosphate phosphodiesterase beta-2 [K05858; EC 3.1.4.11]
- PLCB1 (141141001): 1-phosphatidylinositol 4,5-bisphosphate phosphodiesterase beta-1 isoform X1 [K05858; EC 3.1.4.11]
- PLCB4 (141141002): 1-phosphatidylinositol 4,5-bisphosphate phosphodiesterase beta-4 isoform X1 [K05858; EC 3.1.4.11]
- ITGAV (141108513): integrin alpha-V [K06487]
- ITGB3 (141114148): integrin beta-3 [K06493]
- 141108120: insulin receptor substrate 2 [K07187]
- IRS2 (141127742): insulin receptor substrate 2 [K07187]
- 141129801: adiponectin [K07296]
- ADIPOQ (141139574): adiponectin [K07296]
- ADIPOR1 (141128649): adiponectin receptor [K07297]
- ADIPOR2 (141132772): adiponectin receptor [K07297]
- STK11 (141106379): serine/threonine-protein kinase 11 [K07298; EC 2.7.11.1]
- PRKG1 (141106004): cGMP-dependent protein kinase 1 [K07376; EC 2.7.11.12]
- RAPGEF3 (141127330): Rap guanine nucleotide exchange factor 3 [K08014]
- IAPP (141134630): islet amyloid polypeptide [K08039]
- ADCY1 (141144696): adenylate cyclase type 1 isoform X1 [K08041; EC 4.6.1.1]
- 141104769: adenylate cyclase 3 [K08043; EC 4.6.1.1]
- ADCY3 (141139060): adenylate cyclase type 3 [K08043; EC 4.6.1.1]
- 141139084: adenylate cyclase 3 [K08043; EC 4.6.1.1]
- 141139085: adenylate cyclase 3 [K08043; EC 4.6.1.1]
- 141139086: adenylate cyclase 3 [K08043; EC 4.6.1.1]
- ADCY4 (141145282): adenylate cyclase type 4 [K08044; EC 4.6.1.1]
- ADCY5 (141147278): adenylate cyclase 5 [K08045; EC 4.6.1.1]
- ADCY6 (141127532): adenylate cyclase 6 [K08046; EC 4.6.1.1]
- ADCY7 (141112310): adenylate cyclase type 7 [K08047; EC 4.6.1.1]
- ADCY8 (141145507): adenylate cyclase type 8 isoform X1 [K08048; EC 4.6.1.1]
- ADCY9 (141148812): adenylate cyclase type 9 [K08049; EC 4.6.1.1]
- SLC16A10 (141140192): MFS transporter, MCT family, solute carrier family 16 (monocarboxylic acid transporters), member 10 [K08187]
- 141141252: MFS transporter, MCT family, solute carrier family 16 (monocarboxylic acid transporters), member 10 [K08187]
- THRB (141144496): thyroid hormone receptor beta [K08362]
- RAMP2 (141114549): receptor activity-modifying protein 2 [K08448]
- LHB (141110969): lutropin subunit beta [K08521]
- CGA (141141507): glycoprotein hormones alpha chain [K08522]
- ESR1 (141140529): estrogen receptor alpha [K08550]
- ESR2 (141117692): estrogen receptor beta [K08551]
- APPL1 (141103071): DCC-interacting protein 13 alpha [K08733]
- SLCO1C1 (141132685): solute carrier organic anion transporter family, member 1C [K08747]
- AGT (141140411): angiotensinogen [K09821]
- 141113182: signal transducer and activator of transcription 5B [K11224]
- GUCY2C (141102899): heat-stable enterotoxin receptor [K12320; EC 4.6.1.2]
- NPR1 (141116399): atrial natriuretic peptide receptor 1 [K12323; EC 4.6.1.2]
- NPR3 (141132420): atrial natriuretic peptide clearance receptor [K12325]
- CALCB (141111814): calcitonin [K12332]
- NPPA (141110104): natriuretic peptide A [K12334]
- NPPB (141110105): natriuretic peptide B [K12335]
- 141111138: C-type natriuretic peptide 1 [K12336]
- NOS1 (141139500): nitric oxide synthase 1 isoform X1 [K13240; EC 1.14.13.39]
- BMPR1B (141109847): bone morphogenetic protein receptor type-1B isoform X1 [K13578; EC 2.7.11.30]
- 141113760: gastrin [K13768]
- 141110690: insulin-like growth factor 2 [K13769]
- IGF2 (141112172): insulin-like growth factor 2 isoform X1 [K13769]
- 141144414: solute carrier family 40 (iron-regulated transporter), member 1 [K14685]
- 141145786: solute carrier family 40 (iron-regulated transporter), member 1 [K14685]
- SLC40A1 (141146691): solute carrier family 40 (iron-regulated transporter), member 1 [K14685]
- HEPHL1 (141126938): hephaestin [K14735; EC 1.16.3.1]
- PDYN (141113971): proenkephalin B (prodynorphin) [K15840]
- 141133620: insulin receptor substrate 1 [K16172]
- IRS1 (141139651): insulin receptor substrate 1 [K16172]
- SMAD9 (141127106): mothers against decapentaplegic homolog 9 [K16791]
- DIO2 (141117117): type II thyroxine 5'-deiodinase [K17904; EC 1.21.99.4]
- 141106160: cGMP-dependent protein kinase 2 [K19477; EC 2.7.11.12]
- PRKG2 (141107197): cGMP-dependent protein kinase 2 [K19477; EC 2.7.11.12]
- 141110465: hepcidin [K23106]
- 141110466: hepcidin [K23106]
- UCN (141138999): urocortin [K23142]
